EMBL GEMs Nocardia thailandica NBRC 100428: Alternate Carbon Metabolism
Organism: Nocardia thailandica NBRC 100428
68 reactions and 65 genes.
The model file names no subsystems; reactions are grouped by the subsystem or pathway that their identifiers have in BiGG, VMH, KEGG or MetaCyc, so a group may be only a fragment of its pathway.

1. 2hh24dd hydratase
   H2O + 2-Hydroxyhepta-2-4-dienedioate → 2,4-Dihydroxyhept-2-enedioate  (cytosol)
   Genes: WP_083884861.1

2. 2,4-dihydroxyhept-2-ene-1,7-dioic acid aldolase, EC 4.1.2.52
   2,4-Dihydroxyhept-2-enedioate → Pyruvate + Succinic semialdehyde  (cytosol)

3. Methylisocitrate lyase, EC 4.1.3.30
   Methylisocitrate ⇌ Pyruvate + Succinate  (cytosol)
   Genes: WP_043661233.1

4. 3-hydroxycinnamate hydroxylase, EC 1.14.13.127
   3-hydroxycinnamic acid + H+ + Nicotinamide adenine dinucleotide - reduced + O2 → 2,3-dihydroxicinnamic acid + H2O + Nicotinamide adenine dinucleotide  (cytosol)
   Genes: WP_043653363.1

5. 2,3-dihydroxycinnamate 1,2-dioxygenase, EC 1.13.11.16
   2,3-dihydroxicinnamic acid + O2 → H+ + 2-hydroxy-6-ketononatrienedioate  (cytosol)

6. 2-hydroxy-6-ketononotrienedioate hydrolase, EC 3.7.1.14
   H2O + 2-hydroxy-6-ketononatrienedioate → Fumarate + H+ + 2-Oxopent-4-enoate  (cytosol)
   Genes: WP_043647281.1

7. 2-oxopent-4-enoate hydratase, EC 4.2.1.80
   H2O + 2-Oxopent-4-enoate → 4-Hydroxy-2-oxopentanoate  (cytosol)
   Genes: WP_083884861.1

8. 4-hydroxy-2-oxopentanoate aldolase, EC 4.1.3.39
   4-Hydroxy-2-oxopentanoate → Acetaldehyde + Pyruvate  (cytosol)
   Genes: WP_043647266.1

9. Aldehyde dehydrogenase (acetaldehyde, NAD), EC 1.2.1.5
   Acetaldehyde + H2O + Nicotinamide adenine dinucleotide → Acetate + 2 H+ + Nicotinamide adenine dinucleotide - reduced  (cytosol)
   Genes: WP_043648333.1 or WP_043657203.1 or WP_043659379.1 or WP_052313830.1 or (WP_043648333.1 and WP_043652311.1)

10. Aldehyde dehydrogenase (acetaldehyde, NADP), EC 1.2.1.5
   Acetaldehyde + H2O + Nicotinamide adenine dinucleotide phosphate → Acetate + 2 H+ + Nicotinamide adenine dinucleotide phosphate - reduced  (cytosol)
   Genes: WP_043657203.1

11. 3-(3-hydroxy-phenyl)propionate hydroxylase, EC 1.14.13.127
   3-(3-hydroxy-phenyl)propionate + H+ + Nicotinamide adenine dinucleotide - reduced + O2 → 3-(2,3-Dihydroxyphenyl)propanoate + H2O + Nicotinamide adenine dinucleotide  (cytosol)
   Genes: WP_043653363.1

12. 2,3-dihydroxypheylpropionate 1,2-dioxygenase, EC 1.13.11.16
   3-(2,3-Dihydroxyphenyl)propanoate + O2 → H+ + 2-Hydroxy-6-oxonona-2,4-diene-1,9-dioate  (cytosol)

13. 2-hydroxy-6-ketonona-2,4-dienedioic acid hydrolase, EC 3.7.1.14
   H2O + 2-Hydroxy-6-oxonona-2,4-diene-1,9-dioate → H+ + 2-Oxopent-4-enoate + Succinate  (cytosol)
   Genes: WP_043647281.1

14. 5-dehydro-D-gluconate reductase, EC 1.1.1.69
   5-Dehydro-D-gluconate + H+ + Nicotinamide adenine dinucleotide phosphate - reduced ⇌ D-Gluconate + Nicotinamide adenine dinucleotide phosphate  (cytosol)
   Genes: WP_043652011.1

15. Gluconokinase, EC 2.7.1.12
   ATP + D-Gluconate → 6-Phospho-D-gluconate + ADP + H+  (cytosol)
   Genes: WP_043650948.1

16. N-acetylglucosamine-6-phosphate deacetylase, EC 3.5.1.25
   N-Acetyl-D-glucosamine 6-phosphate + H2O → Acetate + D-Glucosamine 6-phosphate  (cytosol)
   Genes: WP_043649745.1

17. Glucosamine-6-phosphate deaminase, EC 3.5.99.6
   D-Glucosamine 6-phosphate + H2O → D-Fructose 6-phosphate + Ammonium  (cytosol)
   Genes: WP_043649632.1 or WP_043655644.1

18. Mannose-6-phosphate isomerase, EC 5.3.1.8
   D-Mannose 6-phosphate ⇌ D-Fructose 6-phosphate  (cytosol)
   Genes: WP_043656445.1 or WP_052314119.1

19. Alcohol dehydrogenase (glycerol), EC 1.1.1.72
   D-Glyceraldehyde + H+ + Nicotinamide adenine dinucleotide - reduced ⇌ Glycerol + Nicotinamide adenine dinucleotide  (cytosol)
   Genes: WP_043650891.1

20. Glycerol kinase, EC 2.7.1.30
   ATP + Glycerol → ADP + Glycerol 3-phosphate + H+  (cytosol)
   Genes: WP_043646386.1 or WP_043646425.1

21. Aldehyde dehydrogenase (propanal, NADP)
   H2O + Nicotinamide adenine dinucleotide phosphate + Propanal → 2 H+ + Nicotinamide adenine dinucleotide phosphate - reduced + Propionate (n-C3:0)  (cytosol)
   Genes: WP_043657203.1

22. Acetate-CoA ligase (ADP-forming), EC 6.2.1.13
   ATP + Coenzyme A + Propionate (n-C3:0) → ADP + Phosphate + Propanoyl-CoA  (cytosol)
   Genes: WP_043658320.1

23. 2-methylcitrate synthase, EC 2.3.3.5
   H2O + Oxaloacetate + Propanoyl-CoA → 2-Methylcitrate + Coenzyme A + H+  (cytosol)

24. Aldehyde dehydrogenase (butanal, NAD)
   Butanal + H2O + Nicotinamide adenine dinucleotide → Butyrate (n-C4:0) + 2 H+ + Nicotinamide adenine dinucleotide - reduced  (cytosol)
   Genes: WP_043659379.1

25. Arginine deiminase, EC 3.5.3.6
   L-Arginine + H2O → L-Citrulline + Ammonium  (cytosol)
   Genes: WP_052314264.1 or WP_083885146.1

26. 6-phospho-beta-glucosidase
   H2O + 6pgg c → D-Glucose 6-phosphate + D-Glucose  (cytosol)
   Genes: WP_083885087.1

27. Phosphoglucomutase, EC 5.4.2.5
   D-Glucose 1-phosphate ⇌ D-Glucose 6-phosphate  (cytosol)
   Genes: WP_043656034.1

28. Alpha,alpha-trehalose-phosphate synthase (UDP-forming), EC 2.4.1.15
   D-Glucose 6-phosphate + UDPglucose → H+ + Alpha,alpha'-Trehalose 6-phosphate + UDP  (cytosol)
   Genes: WP_052313589.1

29. Trehalose-6-phosphate hydrolase, EC 3.2.1.93
   H2O + Alpha,alpha'-Trehalose 6-phosphate → D-Glucose 6-phosphate + D-Glucose  (cytosol)
   Genes: WP_043648609.1

30. Trehalose-phosphatase, EC 3.1.3.12
   H2O + Alpha,alpha'-Trehalose 6-phosphate → Phosphate + Trehalose  (cytosol)
   Genes: WP_043647189.1

31. Maltose trehalose isomerase, EC 5.4.99.16
   Trehalose ⇌ Maltose  (cytosol)

32. 3,5-cyclic-nucleotide phosphodiesterase
   H2O + Cyclic diguanosine monophosphate → H+ + 5-Phosphoguanylyl(3->5)guanosine  (cytosol)
   Genes: WP_043650468.1 or WP_043650473.1 or WP_043657997.1 or WP_052314274.1 or WP_085999560.1 or WP_085999621.1

33. Deoxyribokinase, EC 2.7.1.15
   ATP + Deoxyribose → 2-Deoxy-D-ribose 5-phosphate + ADP + H+  (cytosol)
   Genes: WP_052314151.1

34. Deoxyribose-phosphate aldolase, EC 4.1.2.4
   2-Deoxy-D-ribose 5-phosphate → Acetaldehyde + Glyceraldehyde 3-phosphate  (cytosol)
   Genes: WP_043658613.1

35. D(-)-tartrate dehydratase, EC 4.2.1.81
   D-tartrate → H2O + Oxaloacetate  (cytosol)
   Genes: WP_052314006.1

36. Galactokinase, EC 2.7.1.6
   ATP + D-Galactose ⇌ ADP + Alpha-D-Galactose 1-phosphate + H+  (cytosol)
   Genes: WP_043656079.1

37. UDPglucose--hexose-1-phosphate uridylyltransferase, EC 2.7.7.12
   Alpha-D-Galactose 1-phosphate + UDPglucose ⇌ D-Glucose 1-phosphate + UDPgalactose  (cytosol)

38. Maltodextrin phosphorylase (maltopentaose), EC 2.4.1.1
   Maltopentaose + Phosphate ⇌ D-Glucose 1-phosphate + Maltotetraose  (cytosol)

39. Maltodextrin glucosidase (maltotetraose)
   H2O + Maltotetraose → D-Glucose + Maltotriose  (cytosol)

40. Maltodextrin glucosidase (maltotriose), EC 3.2.1.20
   H2O + Maltotriose → D-Glucose + Maltose  (cytosol)

41. UDPglucose 4-epimerase, EC 5.1.3.2
   UDPglucose ⇌ UDPgalactose  (cytosol)
   Genes: WP_043650638.1 or WP_043651382.1 or WP_043651831.1 or WP_043653659.1 or WP_043654020.1 or WP_043658573.1 or WP_043660250.1

42. Hexokinase (D-fructose:ATP), EC 2.7.1.4
   ATP + D-Fructose → ADP + D-Fructose 6-phosphate + H+  (cytosol)
   Genes: WP_052314151.1

43. B-galactosidase, EC 3.2.1.23
   H2O + Lactose → D-Galactose + D-Glucose  (periplasm)

44. Lactaldehyde dehydrogenase, EC 1.2.1.22
   H2O + L-Lactaldehyde + Nicotinamide adenine dinucleotide → 2 H+ + L-Lactate + Nicotinamide adenine dinucleotide - reduced  (cytosol)
   Genes: WP_043650891.1 or WP_043657203.1 or WP_043659379.1

45. Lacaldehyde reductase (S-propane-1,2-diol forming), EC 1.1.1.77
   H+ + L-Lactaldehyde + Nicotinamide adenine dinucleotide - reduced ⇌ (S)-Propane-1,2-diol + Nicotinamide adenine dinucleotide  (cytosol)

46. Methylmalonyl-CoA mutase, EC 5.4.99.2
   Succinyl-CoA → (R)-Methylmalonyl-CoA  (cytosol)

47. Methylmalonyl-CoA epimerase, EC 5.1.99.1
   (R)-Methylmalonyl-CoA ⇌ (S)-Methylmalonyl-CoA  (cytosol)
   Genes: WP_043658929.1 or WP_052313686.1

48. Phenylacetate-CoA ligase, EC 6.2.1.30
   ATP + Coenzyme A + Phenylacetic acid → AMP + Phenylacetyl-CoA + Diphosphate  (cytosol)
   Genes: WP_043659071.1

49. Ring 1,2-phenylacetyl-CoA epoxidase (NADPH)
   H+ + Nicotinamide adenine dinucleotide phosphate - reduced + O2 + Phenylacetyl-CoA → H2O + Nicotinamide adenine dinucleotide phosphate + Ring 1,2-epoxyphenylacetyl-CoA  (cytosol)

50. Ring 1,2-epoxyphenylacetyl-CoA isomerase (oxepin-CoA forming)
   Ring 1,2-epoxyphenylacetyl-CoA ⇌ 2-oxepin-2(3H)-ylideneacetyl-CoA  (cytosol)
   Genes: WP_043650672.1

51. Oxepin-CoA hydrolase/ 3-oxo-5,6-dehydrosuberyl-CoA semialdehyde dehydrogenase (NADP+)
   2-oxepin-2(3H)-ylideneacetyl-CoA + 2 H2O + Nicotinamide adenine dinucleotide phosphate → 3-oxo-5,6-dehydrosuberyl-CoA + 2 H+ + Nicotinamide adenine dinucleotide phosphate - reduced  (cytosol)

52. 3-oxo-5,6-dehydrosuberyl-CoA thiolase, EC 2.3.1.223
   3-oxo-5,6-dehydrosuberyl-CoA + Coenzyme A → 2,3-dehydroadipyl-CoA + Acetyl-CoA  (cytosol)
   Genes: WP_043650672.1 and WP_043652870.1

53. 2,3-dehydroadipyl-CoA hydratase, EC 4.2.1.17
   2,3-dehydroadipyl-CoA + H2O ⇌ (3S)-3-Hydroxyadipyl-CoA  (cytosol)
   Genes: WP_043648274.1 or WP_043660238.1

54. 3-hydroxyadipyl-CoA dehydrogenase (NAD+), EC 1.1.1.35
   (3S)-3-Hydroxyadipyl-CoA + Nicotinamide adenine dinucleotide ⇌ H+ + Nicotinamide adenine dinucleotide - reduced + 3-Oxoadipyl-CoA  (cytosol)

55. Acetyl-CoA:hexanoate-CoA transferase, EC 2.8.3.8
   Acetyl-CoA + Hexanoate (n-C6:0) → Acetate + Hexanoyl-CoA (n-C6:0CoA)  (cytosol)

56. Phosphoglycolate phosphatase, EC 3.1.3.18
   2-Phosphoglycolate + H2O → Glycolate + Phosphate  (cytosol)
   Genes: WP_043651902.1 or WP_043655343.1 or WP_052314003.1

57. Glycolate oxidase
   Glycolate + Ubiquinone-8 → Glyoxylate + Ubiquinol-8  (cytosol)
   Genes: WP_083884928.1

58. Glycolate oxidase
   Glycolate + Menaquinone 8 → Glyoxylate + Menaquinol 8  (cytosol)
   Genes: WP_083884928.1

59. Glycolate oxidase
   2-Demethylmenaquinone 8 + Glycolate → 2-Demethylmenaquinol 8 + Glyoxylate  (cytosol)
   Genes: WP_083884928.1

60. Phosphomannomutase, EC 5.4.2.8
   D-Mannose 1-phosphate ⇌ D-Mannose 6-phosphate  (cytosol)
   Genes: WP_043647814.1 or WP_043656442.1

61. Mannose 6-phosphate phosphatase
   H2O + D-Mannose 6-phosphate → D-Mannose + Phosphate  (cytosol)
   Genes: WP_043650752.1

62. Hexokinase (D-mannose:ATP), EC 2.7.1.7
   ATP + D-Mannose → ADP + H+ + D-Mannose 6-phosphate  (cytosol)

63. Ribokinase, EC 2.7.1.15
   ATP + D-Ribose → ADP + H+ + Alpha-D-Ribose 5-phosphate  (cytosol)
   Genes: WP_043649091.1 or WP_043652440.1 or WP_052314151.1

64. Taurine dioxygenase, EC 1.14.11.17
   2-Oxoglutarate + O2 + Taurine → Aminoacetaldehyde + CO2 + H+ + Sulfite + Succinate  (cytosol)
   Genes: WP_043650690.1 or WP_043650697.1

65. Tartronate semialdehyde reductase, EC 1.1.1.60
   2-Hydroxy-3-oxopropanoate + H+ + Nicotinamide adenine dinucleotide - reduced ⇌ (R)-Glycerate + Nicotinamide adenine dinucleotide  (cytosol)
   Genes: WP_052313977.1

66. 3-methyl-2-oxopentanoate dehydrogenase (ferredoxin)
   (S)-3-Methyl-2-oxopentanoate + Coenzyme A + Ferredoxin (oxidized form 4:2) ⇌ CO2 + H+ + 2-Methylbutanoyl-CoA + Ferredoxin (reduced form 4:2)  (cytosol)

67. Formyl-CoA Transferase, EC 2.8.3.16
   Formyl-CoA + Oxalate ⇌ Formate + Oxalyl-CoA  (cytosol)
   Genes: WP_043656729.1

68. Oxalyl-CoA decarboxylase, EC 4.1.1.8
   H+ + Oxalyl-CoA → CO2 + Formyl-CoA  (cytosol)

Genes: WP_083884861.1, WP_043653363.1, WP_043652011.1, WP_043658320.1, WP_043649745.1, WP_043650891.1, WP_043648333.1, WP_043657203.1, WP_043659379.1, WP_052313830.1, WP_043652311.1, WP_052314264.1, WP_083885146.1, WP_083885087.1, WP_043650468.1, WP_043650473.1, WP_043657997.1, WP_052314274.1, WP_085999560.1, WP_085999621.1, WP_043648274.1, WP_043660238.1, WP_052314151.1, WP_043658613.1, WP_052314006.1, WP_043656729.1, WP_043649632.1, WP_043655644.1, WP_043656079.1, WP_083884928.1, WP_043646386.1, WP_043646425.1, WP_043650948.1, WP_043647281.1, WP_043647266.1, WP_043656445.1, WP_052314119.1, WP_043661233.1, WP_043658929.1, WP_052313686.1, WP_043650752.1, WP_043650672.1, WP_043652870.1, WP_043659071.1, WP_043651902.1, WP_043655343.1, WP_052314003.1, WP_043656034.1, WP_043647814.1, WP_043656442.1, WP_043649091.1, WP_043652440.1, WP_043650690.1, WP_043650697.1, WP_043648609.1, WP_043647189.1, WP_052313589.1, WP_052313977.1, WP_043650638.1, WP_043651382.1, WP_043651831.1, WP_043653659.1, WP_043654020.1, WP_043658573.1, WP_043660250.1